One subsystem of EMBL GEMs Hymenobacter daecheongensis DSM 21074, a genome-scale metabolic model of Hymenobacter daecheongensis DSM 21074: 5 reactions and 5 genes.
The model file names no subsystems; reactions are grouped by the subsystem or pathway that their identifiers have in BiGG, VMH, KEGG or MetaCyc, so a group may be only a fragment of its pathway.

- Coenzyme A + H2O => 2 H+ + Pantetheine 4'-phosphate + Adenosine 3',5'-bisphosphate in the cytosol. Acyl Carrier Protein Synthase (EC 3.6.1.-), encoded by WP_084538806.1.
- 2 S-Adenosyl-L-methionine + Coproporphyrinogen III + 2 Nicotinamide adenine dinucleotide phosphate - reduced + 2 Ferredoxin (oxidized form 4:2) => 2 CO2 + 2 5'-Deoxyadenosine + 2 H+ + 2 L-Methionine + 2 Nicotinamide adenine dinucleotide phosphate + Protoporphyrinogen IX + 2 Ferredoxin (reduced form 4:2) in the cytosol. Oxygen Independent coproporphyrinogen-III oxidase, encoded by WP_073105414.1.
- 3 Flavin adenine dinucleotide oxidized + Protoporphyrinogen IX => 3 Flavin adenine dinucleotide reduced + Protoporphyrin in the cytosol. Protoporphyrinogen oxidase (anaerobic, FAD), encoded by WP_073111751.1.
- Flavin adenine dinucleotide reduced + H+ + 5,10-Methylenetetrahydrofolate => 5-Methyltetrahydrofolate + Flavin adenine dinucleotide oxidized in the cytosol. 5,10-methylenetetrahydrofolate reductase (FADH2) (EC 1.7.99.5), no gene assigned.
- D-4'-Phosphopantothenate + CTP + L-Cysteine => N-((R)-4-Phosphopantothenoyl)-L-cysteine + CDP + H+ + Phosphate in the cytosol. Phosphopantothenate-cysteine ligase (EC 6.3.2.5), encoded by WP_084538950.1 or WP_084538951.1.

Genes: WP_084538806.1, WP_073105414.1, WP_084538950.1, WP_084538951.1, WP_073111751.1

Subsystem: Vitamins and Cofactor Biosynthesis